Glutathione biosynthesis in Stomoxys calcitrans

Class: Sulfur metabolism. Proteins placed by automatic annotation (unreviewed entries).

Sub-pathway: glutathione from L-cysteine and L-glutamate
Step 1 of 2: glutamate--cysteine ligase (EC 6.3.2.2). Genes: 106085214 (A0A1I8P6Y9), 106085215 (A0A1I8QCE2)
  L-cysteine + L-glutamate + ATP = gamma-L-glutamyl-L-cysteine + ADP + phosphate + H(+) [RHEA:13285]
Step 2 of 2: glutathione synthase (EC 6.3.2.3). Genes: 106088780 (A0A1I8PQ94)
  gamma-L-glutamyl-L-cysteine + glycine + ATP = glutathione + ADP + phosphate + H(+) [RHEA:13557]

Not placed at a step:
Other members. Genes: 106082955 (A0A1I8QAS4)
